# Caprolactam degradation - Mycobacterium intracellulare MOTT-02
KEGG pathway mit00930
Organism: Mycobacterium intracellulare MOTT-02 (Prokaryotes > Bacteria > Actinomycetota > Mycobacterium)
Genes are placed on KEGG's reference pathway by orthology. The organism may not use every step.
Class: Metabolism > Xenobiotics biodegradation and metabolism

## Reactions
* Cyclohexanone => epsilon-Caprolactone. Cyclohexanone + Oxygen + NADPH + H+ <=> epsilon-Caprolactone + NADP+ + H2O (R02231, EC 1.14.13.22). Catalysed by cyclohexanone monooxygenase: OCO_49430, OCO_50350.
* epsilon-Caprolactone => 6-Hydroxyhexanoic acid. epsilon-Caprolactone + H2O <=> 6-Hydroxyhexanoic acid (R03751, EC 3.1.1.83). Catalysed by epsilon-lactone hydrolase: OCO_18580.
* Adipyl-CoA => 5-Carboxy-2-pentenoyl-CoA. Adipyl-CoA + FAD <=> 5-Carboxy-2-pentenoyl-CoA + FADH2 (R06943, EC 1.3.99.-). Catalysed by acyl-CoA dehydrogenase: OCO_16330.
* 5-Carboxy-2-pentenoyl-CoA => (3S)-3-Hydroxyadipyl-CoA. 5-Carboxy-2-pentenoyl-CoA + H2O <=> (3S)-3-Hydroxyadipyl-CoA (R06942, EC 4.2.1.17). Catalysed by enoyl-CoA hydratase: OCO_10970, OCO_17470, OCO_31590, OCO_37300; 3-hydroxyacyl-CoA dehydrogenase / enoyl-CoA hydratase / 3-hydroxybutyryl-CoA epimerase: OCO_08460.
* (3S)-3-Hydroxyadipyl-CoA => 3-Oxoadipyl-CoA. (3S)-3-Hydroxyadipyl-CoA + NAD+ <=> 3-Oxoadipyl-CoA + NADH + H+ (R06941, EC 1.1.1.35). Catalysed by 3-hydroxyacyl-CoA dehydrogenase / enoyl-CoA hydratase / 3-hydroxybutyryl-CoA epimerase: OCO_08460.
* Cyclohexane => Cyclohexanol. Cyclohexane + Oxygen + NADH + H+ <=> Cyclohexanol + NAD+ + H2O (R06945, EC 1.14.15.3). Catalysed by alkane 1-monooxygenase: OCO_40740.

## Compounds on the reference map, across all species
Cyclohexanone; Cyclohexylamine; Cyclohexanol; 2-Hydroxycyclohexan-1-one; N-(6-Aminohexanoyl)-6-aminohexanoate; epsilon-Caprolactone; 3-Oxoadipyl-CoA; 6-Aminohexanoate; Cyclohexylsulfamate; 6-Hydroxyhexan-6-olide; trans-1,2-Cyclohexanediol; 1,8-Diazacyclotetradecane-2,9-dione; Adipate semialdehyde; 6-Hydroxyhexanoic acid; Adipate; Cyclohexane-1,2-dione; epsilon-Caprolactam; Cyclohexane; N-Cyclohexylformamide; Cyclohexyl isocyanide; cis-1,2-Cyclohexanediol; Adipyl-CoA; 5-Carboxy-2-pentenoyl-CoA; (3S)-3-Hydroxyadipyl-CoA; [N-(6-Aminohexanoyl)]n; 6-Aminohexanoate cyclic oligomer

## Related pathways
* Benzoate degradation
